Lipopolysaccharide biosynthesis in unclassified Porphyromonas (metagenomic species pangenome msp_1600)
Subsystem of Gut microbiome atlas model msp_1600, a genome-scale metabolic model of unclassified Porphyromonas (metagenomic species pangenome msp_1600). It holds 7 reactions.
The model file names no subsystems; reactions are grouped by the subsystem or pathway that their identifiers have in BiGG, VMH, KEGG or MetaCyc, so a group may be only a fragment of its pathway.

- UDP-N-acetylglucosamine + HMA => UDP-3-O-(beta-hydroxymyristoyl)-N-acetylglucosamine + ACP in the cytosol. (R)-3-Hydroxytetradecanoly-[acyl-carrier-protein]:UDP-N-acetyl- (EC 2.3.1.129), no gene assigned.
- H2O + UDP-3-O-(beta-hydroxymyristoyl)-N-acetylglucosamine => Acetate + UDP-3-O-(beta-hydroxymyristoyl)-D-glucosamine in the cytosol. UDP-3-O-acetylglucosamine deacetylase (EC 3.5.1.-), no gene assigned.
- UDP-3-O-(beta-hydroxymyristoyl)-D-glucosamine + HMA => H+ + UDP-2,3-bis(3-hydroxytetradecanoyl)glucosamine + ACP in the cytosol. UDP-3-O-(3-hydroxymyristoyl)glucosamine acyltransferase (EC 2.3.1.-), no gene assigned.
- H2O + UDP-2,3-bis(3-hydroxytetradecanoyl)glucosamine => UMP + Lipid X in the cytosol. UDP-2,3-bis(3-hydroxytetradecanoyl)glucosamine diphosphatase (EC 3.6.1.-), no gene assigned.
- UDP-2,3-bis(3-hydroxytetradecanoyl)glucosamine + Lipid X <=> UDP + Lipid A disaccharide in the cytosol. UDP-2,3-bis(3-hydroxytetradecanoyl)-beta-D-glucosamine:2,3-bis-(3- (EC 2.4.1.182), no gene assigned.
- ATP + Lipid A disaccharide => ADP + Lipid IV(A) in the cytosol. ATP:2,3,2',3'-tetrakis(3-hydroxytetradecanoyl)-D-glucosaminyl-beta- (EC 2.7.1.130), no gene assigned.
- kdo2-lipid iva + Dodecanoyl-ACP => Lauroyl-KDO2-lipid IV(A) + ACP in the cytosol. Endotoxin Synthesis (lauroyl transferase) (EC 2.3.1.-), no gene assigned.